Pyridoxal 5'-phosphate biosynthesis in Deinococcus proteolyticus MRP

Class: Cofactor biosynthesis. Proteins placed by automatic annotation (unreviewed entries).

Member: pyridoxal 5'-phosphate synthase (glutamine hydrolyzing) (EC 4.3.3.6). Genes: pdxS (Deipr_0165, F0RP23)
  aldehydo-D-ribose 5-phosphate + D-glyceraldehyde 3-phosphate + L-glutamine = pyridoxal 5'-phosphate + L-glutamate + phosphate + 3 H2O + H(+) [RHEA:31507]
Member: pyridoxal 5'-phosphate synthase (glutamine hydrolyzing) (EC 4.3.3.6); glutaminase (EC 3.5.1.2). Genes: pdxT (Deipr_0166, F0RP24)
  aldehydo-D-ribose 5-phosphate + D-glyceraldehyde 3-phosphate + L-glutamine = pyridoxal 5'-phosphate + L-glutamate + phosphate + 3 H2O + H(+) [RHEA:31507]
  L-glutamine + H2O = L-glutamate + NH4(+) [RHEA:15889]
